One subsystem of AGORA2 Elusimicrobium minutum Pei191, a genome-scale metabolic model of Elusimicrobium minutum Pei191, version 2.01: 6 reactions and 5 genes.

reaction | equation | compartment | EC | gene rule | PMID
Galactokinase | ATP + D-Galactose -> ADP + D-galactopyranose 1-phosphate + H+ | cytosol | 2.7.1.6 | EMIN_RS03140 | -
Galactose-1-Phosphate Uridylyltransferase | D-galactopyranose 1-phosphate + H+ + UTP <-> Diphosphate + UDP-D-galactose(2-) | cytosol | 2.7.7.10, 2.7.7.64 | EMIN_RS03130 | -
UDPglucose 4-Epimerase | UDPglucose <-> UDP-D-galactose(2-) | cytosol | 5.1.3.2 | EMIN_RS03135 or EMIN_RS05320 or EMIN_RS02315 | -
UDPglucose-Hexose-1-Phosphate Uridylyltransferase | D-galactopyranose 1-phosphate + UDPglucose <-> D-Glucose 1-phosphate + UDP-D-galactose(2-) | cytosol | 2.7.7.12 | - | -
Ketohexokinase (D-Tagatose) | ATP + D-tagatose -> ADP + H+ + D-Tagatose 1-phosphate | cytosol | - | - | -
D-Tagatose 1-Phosphate D-Glyceraldehyde-3-Phosphate-Lyase | D-Tagatose 1-phosphate <-> Dihydroxyacetone phosphate + D-Glyceraldehyde | cytosol | - | - | -

Subsystem: Galactose metabolism